Heparin biosynthesis in Pelodiscus sinensis

Class: Glycan metabolism. Proteins placed by automatic annotation (unreviewed entries).

Member: heparosan-N-sulfate-glucuronate 5-epimerase (EC 5.1.3.17). Genes: ENSPSIG00000015287.1 (K7GA99)
  [heparosan-N-sulfate](n) = [heparan-N-sulfate](n) [RHEA:20197]
Member: [heparan sulfate]-glucosamine N-sulfotransferase (EC 2.8.2.8). Genes: ENSPSIG00000007687.1 (K7FKF2)
  alpha-D-glucosaminyl-[heparan sulfate](n) + 3'-phosphoadenylyl sulfate = N-sulfo-alpha-D-glucosaminyl-[heparan sulfate](n) + adenosine 3',5'-bisphosphate + 2 H(+) [RHEA:21980]
Other members. Genes: ENSPSIG00000010254.1 (K7FTU5), ENSPSIG00000010606.1 (K7FV41), ENSPSIG00000014960.1 (K7G968)
